EMBL GEMs Zunongwangia atlantica 22II14 10F7: Pentose phosphate pathway
Organism: Zunongwangia atlantica 22II14 10F7
12 reactions and 14 genes.
The model file names no subsystems; reactions are grouped by the subsystem or pathway that their identifiers have in BiGG, VMH, KEGG or MetaCyc, so a group may be only a fragment of its pathway.

1. 2-dehydro-3-deoxy-phosphogluconate aldolase, EC 4.1.2.55
   2-Dehydro-3-deoxy-D-gluconate 6-phosphate → Glyceraldehyde 3-phosphate + Pyruvate  (cytosol)
   Genes: WP_084843526.1

2. Transaldolase, EC 2.2.1.2
   Glyceraldehyde 3-phosphate + Sedoheptulose 7-phosphate ⇌ D-Erythrose 4-phosphate + D-Fructose 6-phosphate  (cytosol)
   Genes: WP_084842693.1

3. Sedoheptulose 1,7-bisphosphate D-glyceraldehyde-3-phosphate-lyase, EC 4.1.2.13
   Sedoheptulose 1,7-bisphosphate ⇌ Dihydroxyacetone phosphate + D-Erythrose 4-phosphate  (cytosol)
   Genes: WP_084840896.1

4. Transketolase, EC 2.2.1.1
   D-Erythrose 4-phosphate + D-Xylulose 5-phosphate ⇌ D-Fructose 6-phosphate + Glyceraldehyde 3-phosphate  (cytosol)
   Genes: WP_084840931.1 and WP_084840932.1

5. Transketolase, EC 2.2.1.1
   Alpha-D-Ribose 5-phosphate + D-Xylulose 5-phosphate ⇌ Glyceraldehyde 3-phosphate + Sedoheptulose 7-phosphate  (cytosol)
   Genes: WP_084840931.1 and WP_084840932.1

6. Phosphofructokinase (s7p), EC 2.7.1.11
   ATP + Sedoheptulose 7-phosphate → ADP + H+ + Sedoheptulose 1,7-bisphosphate  (cytosol)
   Genes: WP_013072810.1 or WP_084840206.1

7. Glucose 6-phosphate dehydrogenase, EC 1.1.1.49
   D-Glucose 6-phosphate + NADP+ ⇌ 6-phospho-D-glucono-1,5-lactone + H+ + NADPH  (cytosol)
   Genes: WP_084840721.1

8. 6-phosphogluconolactonase, EC 3.1.1.31
   6-phospho-D-glucono-1,5-lactone + H2O → 6-Phospho-D-gluconate + H+  (cytosol)
   Genes: WP_084840720.1 or WP_084843074.1

9. Phosphogluconate dehydrogenase, EC 1.1.1.44
   6-Phospho-D-gluconate + NADP+ → CO2 + NADPH + D-Ribulose 5-phosphate  (cytosol)
   Genes: WP_084840722.1

10. Ribulose 5-phosphate 3-epimerase, EC 5.1.3.1
   D-Ribulose 5-phosphate ⇌ D-Xylulose 5-phosphate  (cytosol)
   Genes: WP_084840903.1

11. Ribose-5-phosphate isomerase, EC 5.3.1.6
   Alpha-D-Ribose 5-phosphate ⇌ D-Ribulose 5-phosphate  (cytosol)
   Genes: WP_084840723.1 or WP_084841997.1

12. Glucose 6 phosphate isomerase, EC 5.3.1.9
   D-Glucose 6-phosphate ⇌ Beta D glucose 6 phosphate  (cytosol)